Pectin degradation in Polaribacter reichenbachii

Class: Glycan metabolism. Proteins placed by automatic annotation (unreviewed entries).

Sub-pathway: 2-dehydro-3-deoxy-D-gluconate from pectin
Step 1 of 5: pectinesterase (EC 3.1.1.11). Genes: LPB301_12325 (A0A1B8TV97)
  [(1->4)-alpha-D-galacturonosyl methyl ester](n) + n H2O = [(1->4)-alpha-D-galacturonosyl](n) + n methanol + n H(+) [RHEA:22380]
Step 4 of 5: 5-dehydro-4-deoxy-D-glucuronate isomerase (EC 5.3.1.17). Genes: kduI (LPB301_11980, A0A1B8TW98), kduI (LPB301_09850, A0A1B8TYL7)
  5-dehydro-4-deoxy-D-glucuronate = 3-deoxy-D-glycero-2,5-hexodiulosonate [RHEA:23896]
